Organism: Candidatus Xiphinematobacter, genome GCA_016766615.1 (Verrucomicrobiota); 2 of 9 orthologous groups of one pathway present.

- UbiD, 3-polyprenyl-4-hydroxybenzoate decarboxylase catalytic subunit (COG0043; EC 4.1.1.98): JMM75_00680 (QQY07794.1, 501 aa)
  a 4-hydroxy-3-(all-trans-polyprenyl)benzoate + H(+) = a 2-(all-trans-polyprenyl)phenol + CO2
- UbiX, 3-polyprenyl-4-hydroxybenzoate decarboxylase partner subunit (COG0163; EC 2.5.1.129): JMM75_01690 (QQY07995.1, 205 aa)
  dimethylallyl phosphate + FMNH2 = prenylated FMNH2 + phosphate
Not found in this genome: UbiC (COG3161), UbiA (COG0382), UbiH (COG0654), AarF (COG0661), UbiG (COG2227), COQ7 (COG2941), COQ4 (COG5031)

Pathway or system: Ubiquinone biosynthesis.
